Cysteine Metabolism in Bacillus xerothermodurans ATCC 27380
Subsystem of EMBL GEMs Bacillus xerothermodurans ATCC 27380, a genome-scale metabolic model of Bacillus xerothermodurans ATCC 27380. It holds 13 reactions and 15 genes.
The model file names no subsystems; reactions are grouped by the subsystem or pathway that their identifiers have in BiGG, VMH, KEGG or MetaCyc, so a group may be only a fragment of its pathway.

reaction | equation | compartment | EC | gene rule | PMID
Alanyl aminopeptidase (cys-gly) | Cys-Gly + H2O => L-Cysteine + Glycine | cytosol | 3.4.13.18 | WP_089199167.1 or WP_089200242.1 or WP_089201393.1 | -
Cysteine synthase  Thiosulfate | O-Acetyl-L-serine + Reduced thioredoxin + Thiosulfate <=> Acetate + L-Cysteine + H+ + Sulfite + Oxidized thioredoxin | cytosol | 2.5.1.47, 2.5.1.49, 4.2.99.8 | WP_089201705.1 | -
Cysteine Desulfhydrase | L-Cysteine + H2O => Hydrogen sulfide + Ammonium + Pyruvate | cytosol | 4.4.1.8 | WP_089200439.1 | -
Cysteine synthase | O-Acetyl-L-serine + Hydrogen sulfide => Acetate + L-Cysteine + H+ | cytosol | 2.5.1.65 | WP_089200468.1 or WP_089201705.1 | -
Cysteine desulfurase | L-Cysteine => L-Alanine + Sulfur | cytosol | - | WP_089201393.1 | -
Cysteine transaminase | 2-Oxoglutarate + L-Cysteine <=> L-Glutamate + Mercaptopyruvate | cytosol | 2.6.1.3 | WP_089200449.1 | -
Cysteine synthase | O-Acetyl-L-serine + Hydrogen sulfide => Acetate + L-Cysteine | cytosol | 2.5.1.47, 2.5.1.65 | WP_089201705.1 | -
Sulfate adenyltransferase | ATP + GTP + H2O + Sulfate => Adenosine 5'-phosphosulfate + GDP + Phosphate + Diphosphate | cytosol | 2.7.7.4 | WP_089201754.1 | -
Adenylyl-sulfate kinase | Adenosine 5'-phosphosulfate + ATP => ADP + H+ + 3'-Phosphoadenylyl sulfate | cytosol | 2.7.1.25 | WP_089198069.1 or WP_089200558.1 | -
Phosphoadenylyl-sulfate reductase (thioredoxin) | 3'-Phosphoadenylyl sulfate + Reduced thioredoxin => 2 H+ + Adenosine 3',5'-bisphosphate + Sulfite + Oxidized thioredoxin | cytosol | 1.8.4.8 | WP_089199521.1 or WP_089201722.1 | -
3',5'-bisphosphate nucleotidase | H2O + Adenosine 3',5'-bisphosphate => AMP + Phosphate | cytosol | 3.1.3.7 | - | -
Serine O-acetyltransferase | Acetyl-CoA + L-Serine <=> O-Acetyl-L-serine + Coenzyme A | cytosol | 2.3.1.30 | WP_089200555.1 or WP_089201772.1 | -
O-acetyl-L-serine sulfhydrylase | O-Acetyl-L-serine + Thiosulfate => Acetate + S-Sulfo-L-cysteine | cytosol | 2.5.1.47 | WP_089198224.1 or WP_089200439.1 or WP_089201705.1 | -